A KEGG organism pathway
Organism: Geobacter anodireducens (Prokaryotes > Bacteria > Thermodesulfobacteriota > Geobacter)
Projected from a reference pathway through KEGG orthologs, so not all of it need apply to this organism.

## Reactions
- Propanoyl-CoA <=> Propenoyl-CoA. Electron-transferring flavoprotein + Propanoyl-CoA <=> Reduced electron-transferring flavoprotein + Propenoyl-CoA (R04432, EC 1.3.8.1). Catalysed by butyryl-CoA dehydrogenase: A2G06_13070.
- (S)-Methylmalonyl-CoA <=> (R)-Methylmalonyl-CoA. (R)-Methylmalonyl-CoA <=> (S)-Methylmalonyl-CoA (R02765, EC 5.1.99.1). Catalysed by methylmalonyl-CoA/ethylmalonyl-CoA epimerase: A2G06_15450.
- (R)-Methylmalonyl-CoA <=> Succinyl-CoA (R00833, EC 5.4.99.2). Catalysed by methylmalonyl-CoA mutase, C-terminal domain: A2G06_09110.
- (Z)-But-2-ene-1,2,3-tricarboxylate <=> (2S,3R)-3-Hydroxybutane-1,2,3-tricarboxylate. (2S,3R)-3-Hydroxybutane-1,2,3-tricarboxylate <=> (Z)-But-2-ene-1,2,3-tricarboxylate + H2O (R04425, EC 4.2.1.99). Catalysed by aconitate hydratase 2 / 2-methylisocitrate dehydratase: A2G06_08725.
- Propanoyl phosphate <=> Propanoyl-CoA. Propanoyl-CoA + Orthophosphate <=> Propanoyl phosphate + CoA (R00921, EC 2.3.1.8). Catalysed by phosphate acetyltransferase: A2G06_04070.
- Enzyme N6-(dihydrolipoyl)lysine => Enzyme N6-(lipoyl)lysine. Enzyme N6-(dihydrolipoyl)lysine + NAD+ <=> Enzyme N6-(lipoyl)lysine + NADH + H+ (R07618, EC 1.8.1.4). Catalysed by dihydrolipoyl dehydrogenase: A2G06_04580.
- Propenoyl-CoA => Propanoyl-CoA. Propanoyl-CoA + NADP+ <=> Propenoyl-CoA + NADPH + H+ (R00919, EC 1.3.1.-). Catalysed by acrylyl-CoA reductase (NADPH): A2G06_12855.
- Acetyl-CoA => Malonyl-CoA. ATP + Acetyl-CoA + HCO3- <=> ADP + Orthophosphate + Malonyl-CoA (R00742, EC 6.4.1.2). Catalysed by acetyl-CoA carboxylase, biotin carboxylase subunit: A2G06_06775; acetyl-CoA carboxylase carboxyl transferase subunit alpha: A2G06_09995; acetyl-CoA carboxylase carboxyl transferase subunit beta: A2G06_05655; acetyl-CoA carboxylase biotin carboxyl carrier protein: A2G06_06770.
- Succinate <=> Succinyl-CoA. ATP + Succinate + CoA <=> ADP + Orthophosphate + Succinyl-CoA (R00405, EC 6.2.1.5). Catalysed by succinyl-CoA synthetase alpha subunit: A2G06_11500; succinyl-CoA synthetase beta subunit: sucC (A2G06_11505).

## Compounds on the reference map, across all species
Acetyl-CoA; Succinate; Thiamin diphosphate; Malonyl-CoA; Succinyl-CoA; beta-Alanine; Propanoyl-CoA; 2-Oxobutanoate; Glycerone phosphate; Propanoate; (S)-Lactate; 3-Oxopropanoate; (S)-Lactaldehyde; Propanal; Acrylic acid; Methylglyoxal; Propane-1,2-diol; (S)-Methylmalonyl-CoA; Propynoate; Lactoyl-CoA; Propenoyl-CoA; 3-Hydroxypropanoate; (R)-Methylmalonyl-CoA; Methylmalonate; 2-Methylcitrate; beta-Alanyl-CoA; Propanoyl phosphate; (Z)-But-2-ene-1,2,3-tricarboxylate; (2S,3R)-3-Hydroxybutane-1,2,3-tricarboxylate; Hydroxyacetone; 3-Hydroxypropionyl-CoA; Propane-1-ol; Propionyladenylate; 2-Hydroxybutanoic acid; 3-Oxopropionyl-CoA; (S)-Methylmalonate semialdehyde; Enzyme N6-(lipoyl)lysine; Enzyme N6-(dihydrolipoyl)lysine; 2-(alpha-Hydroxypropyl)thiamine diphosphate; Enzyme N6-(S-propyldihydrolipoyl)lysine; 2-Methyl-trans-aconitate

The pathway described above: Propanoate metabolism - Geobacter anodireducens
KEGG pathway gao00640
Class: Metabolism > Carbohydrate metabolism

## Related pathways
- Glycolysis / Gluconeogenesis; Citrate cycle (TCA cycle); Glycine, serine and threonine metabolism; Cysteine and methionine metabolism; Valine, leucine and isoleucine degradation; beta-Alanine metabolism; Pyruvate metabolism; C5-Branched dibasic acid metabolism; Pantothenate and CoA biosynthesis
